Organism: Arabidopsis thaliana
Source: MapMan bin assignment (Mercator4 X4, Ensembl Plants 39)

Genes assigned to this bin (2):
- AT2G35680 (Phosphotyrosine protein phosphatases superfamily protein)
- AT5G56610 (Phosphotyrosine protein phosphatases superfamily protein)

MapMan bin: Protein modification > dephosphorylation > tyrosine protein phosphatase (PTP) superfamily > dual-specificity phosphatase families > atypical dual-specificity phosphatase
Identifier: 18.10.2.2.5
Parent bin: Protein modification > dephosphorylation > tyrosine protein phosphatase (PTP) superfamily > dual-specificity phosphatase families
